L-phenylalanine degradation in Achromobacter dolens

Class: Amino-acid degradation. Proteins placed by automatic annotation (unreviewed entries).

Sub-pathway: acetoacetate and fumarate from L-phenylalanine
Step 4 of 6: homogentisate 1,2-dioxygenase (EC 1.13.11.5). Genes: hmgA (LMG26841_01571, A0A6S7CEB7)
  homogentisate + O2 = 4-maleylacetoacetate + H(+) [RHEA:15449]

Not placed at a step:
Other members. Genes: LMG26841_01570 (A0A6S7CFI6)
